Organism: Candidatus Methanospirare jalkutatii, genome GCA_025962715.1 (Euryarchaeota); 5 of 14 orthologous groups of one pathway present.

- HemL, Glutamate-1-semialdehyde aminotransferase (COG0001; EC 5.4.3.8): N2V74_07655 (UYZ40053.1, 435 aa)
- HemB, Delta-aminolevulinic acid dehydratase (porphobilinogen synthase) (COG0113; EC 4.2.1.24): N2V74_07630 (UYZ40048.1, 326 aa)
- HemC, Porphobilinogen deaminase (COG0181; EC 2.5.1.61): N2V74_07660 (UYZ40054.1, 312 aa)
- HemD, Uroporphyrinogen-III synthase (COG1587; EC 4.2.1.75): N2V74_07510 (UYZ40025.1, 279 aa)
- HemY, Protoporphyrinogen IX oxidase (COG1232; EC 1.3.3.4): N2V74_02810 (UYZ40642.1, 437 aa), N2V74_03045 (UYZ40685.1, 437 aa)
Not found in this genome: GlnS (COG0008), HemA (COG0373), HemE (COG0407), HemF (COG0408), HemN (COG0635), FldA (COG0716), HemJ (COG1981), HemH (COG0276), CysG2 (COG1648)

Pathway or system: Heme biosynthesis.
